Pathway: Phenylalanine metabolism - Xanthobacter versatilis
KEGG pathway xau00360
Organism: Xanthobacter versatilis (Prokaryotes > Bacteria > Alphaproteobacteria > Xanthobacter)
The steps and any description are KEGG's general ones. This genome's genes are matched to them by orthology.
Class: Metabolism > Amino acid metabolism

[Trans-cinnamate degradation, trans-cinnamate => acetyl-CoA (module M00545, complete in this genome)]
Step 1: trans-Cinnamate => cis-3-(3-Carboxyethenyl)-3,5-cyclohexadiene-1,2-diol. trans-Cinnamate + Oxygen + NADH + H+ <=> cis-3-(3-Carboxyethenyl)-3,5-cyclohexadiene-1,2-diol + NAD+ (R06783, EC 1.14.12.19). Catalysed by 3-phenylpropionate/trans-cinnamate dioxygenase ferredoxin reductase component: Xaut_2616.
Step 2: cis-3-(3-Carboxyethenyl)-3,5-cyclohexadiene-1,2-diol => trans-2,3-Dihydroxycinnamate. Reaction R06785. No gene is listed for this step.
Step 3: From the substrate of step 1: trans-Cinnamate => trans-3-Hydroxycinnamate. Reaction R06781. No gene is listed for this step.
Step 4: trans-3-Hydroxycinnamate => trans-2,3-Dihydroxycinnamate. trans-3-Hydroxycinnamate + Oxygen + NADH + H+ <=> trans-2,3-Dihydroxycinnamate + H2O + NAD+ (R06787, EC 1.14.13.127). Catalysed by 3-(3-hydroxy-phenyl)propionate hydroxylase: Xaut_0928, Xaut_1304.
Step 5: trans-2,3-Dihydroxycinnamate => 2-Hydroxy-6-ketononatrienedioate. trans-2,3-Dihydroxycinnamate + Oxygen <=> 2-Hydroxy-6-ketononatrienedioate (R06788, EC 1.13.11.16). Catalysed by 2,3-dihydroxyphenylpropionate 1,2-dioxygenase: Xaut_0932.
Step 6: 2-Hydroxy-6-ketononatrienedioate => 2-Hydroxy-2,4-pentadienoate. 2-Hydroxy-6-ketononatrienedioate + H2O <=> 2-Hydroxy-2,4-pentadienoate + Fumarate (R06789, EC 3.7.1.14). Catalysed by 2-hydroxy-6-oxonona-2,4-dienedioate hydrolase: Xaut_0935.
Step 7: 2-Hydroxy-2,4-pentadienoate => 4-Hydroxy-2-oxopentanoate. 2-Hydroxy-2,4-pentadienoate + H2O <=> 4-Hydroxy-2-oxopentanoate (R02601, EC 4.2.1.80). Catalysed by 2-keto-4-pentenoate hydratase: Xaut_0936.
Step 8: 4-Hydroxy-2-oxopentanoate => Acetaldehyde. Acetaldehyde + Pyruvate <=> 4-Hydroxy-2-oxopentanoate (R00750, EC 4.1.3.39). Catalysed by 4-hydroxy 2-oxovalerate aldolase: Xaut_0938.
Step 9: Acetaldehyde <=> Acetyl-CoA. Acetaldehyde + CoA + NAD+ <=> Acetyl-CoA + NADH + H+ (R00228, EC 1.2.1.10). Catalysed by acetaldehyde dehydrogenase: Xaut_0937.

[Phenylacetate degradation, phenylaxetate => acetyl-CoA/succinyl-CoA (module M00878, partly present)]
Step 1: Phenylacetic acid => Phenylacetyl-CoA. ATP + Phenylacetic acid + CoA <=> AMP + Diphosphate + Phenylacetyl-CoA (R02539, EC 6.2.1.30). Catalysed by phenylacetate-CoA ligase: Xaut_0901.
Step 2: Phenylacetyl-CoA => 2-(1,2-Epoxy-1,2-dihydrophenyl)acetyl-CoA. Phenylacetyl-CoA + Oxygen + NADPH + H+ <=> 2-(1,2-Epoxy-1,2-dihydrophenyl)acetyl-CoA + H2O + NADP+ (R09838, EC 1.14.13.149). Catalysed by ring-1,2-phenylacetyl-CoA epoxidase subunit PaaA: Xaut_0896; ring-1,2-phenylacetyl-CoA epoxidase subunit PaaB: Xaut_0897; ring-1,2-phenylacetyl-CoA epoxidase subunit PaaC: Xaut_0898; ring-1,2-phenylacetyl-CoA epoxidase subunit PaaD: Xaut_0899; ring-1,2-phenylacetyl-CoA epoxidase subunit PaaE: Xaut_0900.
Step 3: 2-(1,2-Epoxy-1,2-dihydrophenyl)acetyl-CoA <=> 2-Oxepin-2(3H)-ylideneacetyl-CoA (R09837, EC 5.3.3.18). Catalysed by 2-(1,2-epoxy-1,2-dihydrophenyl)acetyl-CoA isomerase: Xaut_0903, Xaut_1401.
Step 4: 2-Oxepin-2(3H)-ylideneacetyl-CoA => 3-Oxo-5,6-dehydrosuberyl-CoA semialdehyde. 2-Oxepin-2(3H)-ylideneacetyl-CoA + H2O <=> 3-Oxo-5,6-dehydrosuberyl-CoA semialdehyde (R09836, EC 3.3.2.12). Catalysed by oxepin-CoA hydrolase / 3-oxo-5,6-dehydrosuberyl-CoA semialdehyde dehydrogenase: Xaut_0907.
Step 5: 3-Oxo-5,6-dehydrosuberyl-CoA semialdehyde => 3-Oxo-5,6-dehydrosuberyl-CoA. 3-Oxo-5,6-dehydrosuberyl-CoA semialdehyde + NADP+ + H2O <=> 3-Oxo-5,6-dehydrosuberyl-CoA + NADPH + H+ (R09820, EC 1.2.1.91). Catalysed by oxepin-CoA hydrolase / 3-oxo-5,6-dehydrosuberyl-CoA semialdehyde dehydrogenase: Xaut_0907.
Step 6: 3-Oxo-5,6-dehydrosuberyl-CoA => 5-Carboxy-2-pentenoyl-CoA. 3-Oxo-5,6-dehydrosuberyl-CoA + CoA <=> 5-Carboxy-2-pentenoyl-CoA + Acetyl-CoA (R09839, EC 2.3.1.223). Catalysed by 2-(1,2-epoxy-1,2-dihydrophenyl)acetyl-CoA isomerase: Xaut_0903, Xaut_1401.
Step 7: 5-Carboxy-2-pentenoyl-CoA => (3S)-3-Hydroxyadipyl-CoA. 5-Carboxy-2-pentenoyl-CoA + H2O <=> (3S)-3-Hydroxyadipyl-CoA (R06942, EC 4.2.1.17). Catalysed by enoyl-CoA hydratase: Xaut_3308.
Step 8: (3S)-3-Hydroxyadipyl-CoA => 3-Oxoadipyl-CoA. (3S)-3-Hydroxyadipyl-CoA + NAD+ <=> 3-Oxoadipyl-CoA + NADH + H+ (R06941, EC 1.1.1.157). Catalysed by 3-hydroxybutyryl-CoA dehydrogenase: Xaut_2157.
Step 9: 3-Oxoadipyl-CoA => Succinyl-CoA. Reaction R00829. No gene is listed for this step.

[Further reactions]
- 3-(2,3-Dihydroxyphenyl)propanoate => 2-Hydroxy-6-oxonona-2,4-diene-1,9-dioate. 3-(2,3-Dihydroxyphenyl)propanoate + Oxygen <=> 2-Hydroxy-6-oxonona-2,4-diene-1,9-dioate (R04376, EC 1.13.11.16). Catalysed by 2,3-dihydroxyphenylpropionate 1,2-dioxygenase: Xaut_0932.
- 2-Hydroxy-6-oxonona-2,4-diene-1,9-dioate => Succinate + 2-Hydroxy-2,4-pentadienoate. 2-Hydroxy-2,4-pentadienoate + Succinate <=> 2-Hydroxy-6-oxonona-2,4-diene-1,9-dioate + H2O (R02603, EC 3.7.1.14). Catalysed by 2-hydroxy-6-oxonona-2,4-dienedioate hydrolase: Xaut_0935.
- 3-(3-Hydroxyphenyl)propanoic acid => 3-(2,3-Dihydroxyphenyl)propanoate. 3-(3-Hydroxyphenyl)propanoic acid + Oxygen + NADH + H+ <=> 3-(2,3-Dihydroxyphenyl)propanoate + H2O + NAD+ (R06786, EC 1.14.13.127). Catalysed by 3-(3-hydroxy-phenyl)propionate hydroxylase: Xaut_0928, Xaut_1304.
- Phenylpropanoate => cis-3-(Carboxy-ethyl)-3,5-cyclo-hexadiene-1,2-diol. Phenylpropanoate + Oxygen + NADH + H+ <=> cis-3-(Carboxy-ethyl)-3,5-cyclo-hexadiene-1,2-diol + NAD+ (R06782, EC 1.14.12.19). Catalysed by 3-phenylpropionate/trans-cinnamate dioxygenase ferredoxin reductase component: Xaut_2616.
- Phenylacetyl-CoA => Phenylacetic acid. Phenylacetyl-CoA + H2O <=> Phenylacetic acid + CoA (R09840, EC 3.1.2.-). Catalysed by acyl-CoA thioesterase: Xaut_0902, Xaut_5041.
- Phenylpyruvate <=> L-Phenylalanine. L-Phenylalanine + 2-Oxoglutarate <=> Phenylpyruvate + L-Glutamate (R00694, EC 2.6.1.1, 2.6.1.9). Catalysed by aspartate aminotransferase: Xaut_2737; histidinol-phosphate aminotransferase: Xaut_0394.
- D-Phenylalanine => Phenylpyruvate. D-Phenylalanine + H2O + Quinone <=> Phenylpyruvate + Ammonia + Hydroquinone (R01374, EC 1.4.5.1). Catalysed by D-amino-acid dehydrogenase: Xaut_2304.
- D-Phenylalanine <=> Phenylpyruvate. D-Phenylalanine + 2-Oxoglutarate <=> Phenylpyruvate + D-Glutamate (R01582, EC 2.6.1.21). Catalysed by D-alanine transaminase: Xaut_4394.
- 2-Phenylacetamide => Phenylacetic acid. 2-Phenylacetamide + H2O <=> Phenylacetic acid + Ammonia (R02540, EC 3.5.1.4). Catalysed by amidase: Xaut_1052, Xaut_4057.
- L-Phenylalanine => Phenethylamine. L-Phenylalanine <=> Phenethylamine + CO2 (R00699, EC 4.1.1.28). Catalysed by aromatic-L-amino-acid/L-tryptophan decarboxylase: Xaut_0071.
- Phenethylamine <=> Phenylacetaldehyde. Phenethylamine + Oxygen + H2O <=> Phenylacetaldehyde + Ammonia + Hydrogen peroxide (R02613, EC 1.4.3.4). Catalysed by monoamine oxidase: Xaut_0102, Xaut_1419.

[Modules complete in this genome]
- Trans-cinnamate degradation, trans-cinnamate => acetyl-CoA (M00545)
